S-adenosyl-L-methionine biosynthesis in Epicoccum nigrum

Class: Amino-acid biosynthesis. Proteins placed by automatic annotation (unreviewed entries).

Sub-pathway: S-adenosyl-L-methionine from L-methionine
Step 1 of 1: methionine adenosyltransferase (EC 2.5.1.6). Genes: B5807_04425 (A0A1Y2M4U2)
  L-methionine + ATP + H2O = S-adenosyl-L-methionine + phosphate + diphosphate [RHEA:21080]

Not placed at a step:
Other members. Genes: B5807_08985 (A0A1Y2LS36)
